Organism: Abiotrophia defectiva FDAARGOS 785, genome GCF_013267415.1 (Bacilli); 4 of 5 orthologous groups of one pathway present.

- DeoD, Purine-nucleoside phosphorylase (COG0813; EC 2.4.2.1): FOC79_RS09255 (WP_023392200.1, 240 aa)
- XapA, Purine nucleoside phosphorylase (COG0005; EC 2.4.2.1): FOC79_RS00665 (WP_023390842.1, 266 aa)
- Apt, Adenine/guanine phosphoribosyltransferases (COG0503; EC 2.4.2.7): FOC79_RS02735 (WP_023391321.1, 291 aa), FOC79_RS08345 (WP_023392013.1, 170 aa)
- HptA, Hypoxanthine-guanine phosphoribosyltransferase (COG0634; EC 2.4.2.8): FOC79_RS04570 (WP_023392480.1, 181 aa)
Not found in this genome: Hpt1 (COG2236)

Pathway or system: Purine salvage.
